Starch and sucrose metabolism - Molothrus ater (brown-headed cowbird)
KEGG pathway mate00500
Organism: Molothrus ater (brown-headed cowbird) (Eukaryotes > Animals > Birds > Passeriformes)
Derived from the reference map by orthology, which does not show that the pathway is active here.
Only part of this genome's gene assignments is listed here.
Class: Metabolism > Carbohydrate metabolism

## Glycogen degradation, glycogen => glucose-6P (module M00855, partly present)
Step 1: Starch => D-Glucose 1-phosphate. Starch + Orthophosphate <=> Amylose + D-Glucose 1-phosphate (R02111, EC 2.4.1.1). Catalysed by glycogen debranching enzyme: AGL (118689373).
Step 2: D-Glucose 1-phosphate <=> D-Glucose 6-phosphate (R08639, EC 5.4.2.2). Catalysed by phosphoglucomutase: PGM1 (118689499).

## Further reactions
D-Glucose 1-phosphate => UDP-glucose. UTP + D-Glucose 1-phosphate <=> Diphosphate + UDP-glucose (R00289, EC 2.7.7.9). Catalysed by UTP--glucose-1-phosphate uridylyltransferase: UGP2 (118685321).
D-Glucose => D-Glucose 6-phosphate. ATP + D-Glucose <=> ADP + D-Glucose 6-phosphate (R00299, EC 2.7.1.1, 2.7.1.2). Catalysed by hexokinase: HK1 (118688038), 118688348, 118695209; glucokinase: GCK (118695217).
D-Glucose 6-phosphate => D-Glucose. D-Glucose 6-phosphate + H2O <=> D-Glucose + Orthophosphate (R00303, EC 3.1.3.9). Catalysed by glucose-6-phosphatase: G6PC2 (118689021), G6PC1 (118696749).
D-Glucose 1-phosphate => alpha-D-Glucose 1,6-bisphosphate. 3-Phospho-D-glyceroyl phosphate + D-Glucose 1-phosphate <=> 3-Phospho-D-glycerate + alpha-D-Glucose 1,6-bisphosphate (R01660, EC 2.7.1.106). Catalysed by glucose-1,6-bisphosphate synthase: PGM2L1 (118699957).
Starch <=> Dextrin + Maltose (R02112, EC 3.2.1.1). Catalysed by alpha-amylase: 118689800.
Maltose => D-Glucose. Maltose + H2O <=> 2 D-Glucose (R00028, EC 3.2.1.20). Catalysed by lysosomal alpha-glucosidase: 118692368, GAA (118693941); neutral alpha-glucosidase C: GANC (118686824).
Maltodextrin => Maltose. Maltodextrin + H2O <=> Maltose (R11262, EC 3.2.1.1). Catalysed by alpha-amylase: 118689800.
UDP-glucose => D-Glucose 1-phosphate. UDP-glucose + H2O <=> UMP + D-Glucose 1-phosphate (R00287, EC 3.6.1.9). Catalysed by ectonucleotide pyrophosphatase/phosphodiesterase family member 1/3: 118700172.
Sucrose => D-Glucose + D-Fructose. Sucrose + H2O <=> D-Fructose + D-Glucose (R00801, EC 3.2.1.20). Catalysed by lysosomal alpha-glucosidase: 118692368, GAA; neutral alpha-glucosidase C: GANC.
D-Fructose => D-Fructose 6-phosphate. ATP + D-Fructose <=> ADP + D-Fructose 6-phosphate (R00760, EC 2.7.1.1). Catalysed by hexokinase: HK1, 118688348, 118695209.

## Other genes on the map
PGM2 (118686313): phosphoglucomutase / phosphopentomutase [K15779; EC 5.4.2.2, 5.4.2.7]

## Modules complete in this genome
Glycogen biosynthesis, glucose-1P => glycogen/starch (M00854)
